L-phenylalanine biosynthesis III (cytosolic, plants)

Organism: Medicago truncatula
Source: MtruncatulaCyc table of 20230103 (computationally predicted pathway/genome database)

Identifier: PWY-7432
Pathway class: L-phenylalanine Biosynthesis
Evidence in the reference record: computational

Summary (from the reference record of this pathway):
Phenylalanine is one of the three proteinogenic aromatic amino acids produced only in plants and microorganisms which represents a central metabolite to which a major portion (~30%) of the carbon flux from photosynthesis is being directed [PMID 22554242]. Moreover, L-phenylalanine is precursor for a plethora of compounds which have been shown to be involved in plant defense (flavonoids - [PMID 11743081, 22404468]), signaling and protection (isoflavonoids - [PMID 12644640, 20921162]), reproduction (phenylpropanoids and volatiles - [PMID 20035037]) and general plant fitness (e.g. vitamin E - vitamin E biosynthesis (tocopherols); plastoquinone - plastoquinol-9 biosynthesis I; suberin - suberin monomers biosynthesis). The biosynthesis of L-phenylalanine has been known to comprise two major pathways, the pathway in plants via L-arogenate [PMID 20215586, 17726025] and the pathway via 2-oxo-3-phenylpropanoate utilized in microbes [PMID 15753077]. The plant pathway has been claimed to occur exclusively in plastids (reviewed in [PMID 22554242]). However, this all-plastidal paradigm was challenged when a cytosolic aromatic amino acid transaminase (PPY-AT) was detected in Petunia x hybrida which significantly contributed to the cellular L-phenylalanine biosynthesis. The PPY-AT was shown to exhibit an unusual substrate preference for L-tyrosine as amino donor and 2-oxo-3-phenylpropanoate as substrate forming L-phenylalanine and 4-hydroxyphenylpyruvate. Although PPY-AT also could utilize L-glutamate for L-phenylalanine formation the catalytic efficiency was clearly lower. The tyrosine:phenylpyruvate aminotransferase also catalyzed the corresponding reverse reactions with both co-substrates, i.e. 4-hydroxyphenylpyruvate and 2-oxoglutarate, respectively but with considerably less activity. The new cytosolic aromatic amino acid transaminase step was discussed as mediator for the interconnection of L-tyrosine catabolismus and L-phenylalanine anabolismus which will add another level of complexity to L-phenylalanine metabolism in plants [PMID 24270997]. The exactly same forward and reverse reactions were also carried out by a Cucumis melo aromatic amino acid transaminase [PMID 24270997] which had been previously reported to be involved in the formation of L-phenylalanine-derived volatiles in melon [PMID 20065117]. The generated 4-hydroxyphenylpyruvate produced in the forward reaction with 2-oxo-3-phenylpropanoate and L-tyrosine has been proposed to be involved in the formation of homogentisate which in turn for example feeds into vitamin E (tocopherols and tocotrienols) biosynthesis (e.g. vitamin E biosynthesis (tocotrienols)) [PMID 24270997]. The preceding enzymatic step in the pathway converting prephenate to 2-oxo-3-phenylpropanoate catalyzed by prephenyl dehydratase (PDT) remains to be elucidated although the catalytic activity was observed in extracts from Petunia petals [PMID 24270997].

Reactions in order:
1. H+ + prephenate => 3-phenyl-2-oxopropanoate + H2O + CO2 (EC 4.2.1.51; PREPHENATEDEHYDRAT-RXN)
   enzyme: prephenate dehydratase, encoded by MtrunA17_Chr2g0322461, MtrunA17_Chr4g0030101, MtrunA17_Chr4g0074991
2. L-phenylalanine + 2-oxoglutarate <=> 3-phenyl-2-oxopropanoate + L-glutamate (EC 2.6.1.57; PHEAMINOTRANS-RXN)
   no enzyme is linked to this step in the database
   follows step 3
3. L-tyrosine + 3-phenyl-2-oxopropanoate <=> 3-(4-hydroxyphenyl)pyruvate + L-phenylalanine (EC 2.6.1.57; RXN-15200)
   enzyme: x aminotransferase, encoded by MtrunA17_Chr8g0360241
   follows step 1
4. 3-(4-hydroxyphenyl)pyruvate + dioxygen => CO2 + homogentisate (EC 1.13.11.27; 4-HYDROXYPHENYLPYRUVATE-DIOXYGENASE-RXN)
   enzyme: 4-hydroxyphenylpyruvate dioxygenase, encoded by MtrunA17_Chr1g0155231, MtrunA17_Chr5g0442781, MtrunA17_Chr5g0442791, MtrunA17_Chr5g0442801, MtrunA17_Chr5g0442841

Genes (9): MtrunA17_Chr2g0322461, MtrunA17_Chr4g0030101, MtrunA17_Chr4g0074991, MtrunA17_Chr8g0360241, MtrunA17_Chr1g0155231, MtrunA17_Chr5g0442781, MtrunA17_Chr5g0442791, MtrunA17_Chr5g0442801, MtrunA17_Chr5g0442841
